Protein homeostasis > protein quality control > Hsp90 chaperone system > Hsp90-co-chaperone (P23)
Vaccinium macrocarpon, MapMan bin assignment (PLAZA 5.0)

Identifier: 19.1.6.2
Parent bin: Protein homeostasis > protein quality control > Hsp90 chaperone system

Genes assigned to this bin (4):
- vmacro02461
- vmacro07560
- vmacro01507
- vmacro13858
